3-deoxy-D-manno-octulosonate biosynthesis in Crenobacter intestini

Class: Carbohydrate biosynthesis. Proteins placed by automatic annotation (unreviewed entries).

Sub-pathway: 3-deoxy-D-manno-octulosonate from D-ribulose 5-phosphate
Step 2 of 3: 3-deoxy-8-phosphooctulonate synthase (EC 2.5.1.55). Genes: kdsA (E5K04_05535, A0A4V4N8J0)
  D-arabinose 5-phosphate + phosphoenolpyruvate + H2O = 3-deoxy-alpha-D-manno-2-octulosonate-8-phosphate + phosphate [RHEA:14053]
